Tyrosine metabolism - Geotalea daltonii
KEGG pathway geo00350
Organism: Geotalea daltonii (Prokaryotes > Bacteria > Thermodesulfobacteriota > Geotalea)
Genes are placed on KEGG's reference pathway by orthology. The organism may not use every step.
Class: Metabolism > Amino acid metabolism

[Reactions]
* L-Tyrosine <=> 3-(4-Hydroxyphenyl)pyruvate. L-Tyrosine + 2-Oxoglutarate <=> 3-(4-Hydroxyphenyl)pyruvate + L-Glutamate (R00734, EC 2.6.1.1, 2.6.1.9). Catalysed by histidinol-phosphate aminotransferase: hisC (Geob_0416); aspartate aminotransferase: Geob_1822.
* 3,4-Dihydroxyphenylethyleneglycol <=> 3,4-Dihydroxymandelaldehyde. 3,4-Dihydroxyphenylethyleneglycol + NAD+ <=> 3,4-Dihydroxymandelaldehyde + NADH + H+ (R04880, EC 1.1.1.1). Catalysed by alcohol dehydrogenase, propanol-preferring: Geob_2516; alcohol dehydrogenase: Geob_0268.
